# Carbon fixation in photosynthetic organisms - Paucilactobacillus oligofermentans
KEGG pathway lol00710
Organism: Paucilactobacillus oligofermentans (Prokaryotes > Bacteria > Bacilli > Paucilactobacillus)
The steps and any description are KEGG's general ones. This genome's genes are matched to them by orthology.
Class: Metabolism > Energy metabolism

[Reductive pentose phosphate cycle (Calvin cycle) (module M00165, partly present)]
Step 1: CO2 + D-Ribulose 1,5-bisphosphate => 3-Phospho-D-glycerate. Reaction R00024. No gene is listed for this step.
Step 2: 3-Phospho-D-glycerate => 3-Phospho-D-glyceroyl phosphate. ATP + 3-Phospho-D-glycerate <=> ADP + 3-Phospho-D-glyceroyl phosphate (R01512, EC 2.7.2.3). Catalysed by phosphoglycerate kinase: LACOL_1371.
Step 3: 3-Phospho-D-glyceroyl phosphate => D-Glyceraldehyde 3-phosphate. D-Glyceraldehyde 3-phosphate + Orthophosphate + NAD+ <=> 3-Phospho-D-glyceroyl phosphate + NADH + H+ (R01061, EC 1.2.1.12). Catalysed by glyceraldehyde 3-phosphate dehydrogenase (phosphorylating): LACOL_1372.
Step 4: D-Glyceraldehyde 3-phosphate <=> Glycerone phosphate (R01015, EC 5.3.1.1). Catalysed by triosephosphate isomerase (TIM): LACOL_1370.
Step 5: D-Glyceraldehyde 3-phosphate + Glycerone phosphate => D-Fructose 1,6-bisphosphate. Reaction R01068. No gene is listed for this step.
Step 6: D-Fructose 1,6-bisphosphate => D-Fructose 6-phosphate. Reaction R00762. No gene is listed for this step.
Step 7: D-Fructose 6-phosphate + D-Glyceraldehyde 3-phosphate <=> D-Erythrose 4-phosphate + D-Xylulose 5-phosphate (R01067, EC 2.2.1.1). Catalysed by transketolase: tkt (LACOL_0637).
Step 8: D-Erythrose 4-phosphate + Glycerone phosphate => Sedoheptulose 1,7-bisphosphate. Reaction R01829. No gene is listed for this step.
Step 9: From the product of step 7: D-Erythrose 4-phosphate + D-Fructose 6-phosphate => Sedoheptulose 7-phosphate + D-Glyceraldehyde 3-phosphate. Sedoheptulose 7-phosphate + D-Glyceraldehyde 3-phosphate <=> D-Erythrose 4-phosphate + D-Fructose 6-phosphate (R08575, EC 2.2.1.2). Catalysed by transaldolase: tal2 (LACOL_0967).
Step 10: From the product of step 8: Sedoheptulose 1,7-bisphosphate => Sedoheptulose 7-phosphate. Reaction R01845. No gene is listed for this step.
Step 11: Sedoheptulose 7-phosphate + D-Glyceraldehyde 3-phosphate <=> D-Ribose 5-phosphate + D-Xylulose 5-phosphate (R01641, EC 2.2.1.1). Catalysed by transketolase: tkt.
Step 12: D-Ribose 5-phosphate <=> D-Ribulose 5-phosphate (R01056, EC 5.3.1.6). Catalysed by ribose 5-phosphate isomerase A: rpiA1 (LACOL_0443), rpiA2 (LACOL_0619).
Step 13: From the product of step 11: D-Xylulose 5-phosphate => D-Ribulose 5-phosphate. D-Ribulose 5-phosphate <=> D-Xylulose 5-phosphate (R01529, EC 5.1.3.1). Catalysed by ribulose-phosphate 3-epimerase: rpe (LACOL_0871).
Step 14: D-Ribulose 5-phosphate => D-Ribulose 1,5-bisphosphate. Reaction R01523. No gene is listed for this step.
